MapMan bin: Cellular respiration > oxidative phosphorylation > ATP synthase complex > assembly > chaperone (ATP12)
Species: Chlamydomonas reinhardtii
Database: MapMan bin assignment (PLAZA 5.0)
Identifier: 2.4.6.3.3
Parent bin: Cellular respiration > oxidative phosphorylation > ATP synthase complex > assembly

Genes assigned to this bin (1):
- CHLRE_17g726250v5 (uncharacterized protein)
